Organism: Triticum turgidum
Source: MapMan bin assignment (PLAZA 5.0)

Component Tic20-I/IV (4):
TRITD2Av1G072280, TRITD2Bv1G081050, TRITD6Bv1G131930, TRITD6Av1G147400

MapMan bin: Protein translocation > chloroplast > inner envelope TIC translocation system > TIC-20 complex
Identifier: 23.1.3.1
Parent bin: Protein translocation > chloroplast > inner envelope TIC translocation system
Child terms with annotated genes: Protein translocation > chloroplast > inner envelope TIC translocation system > TIC-20 complex > component Tic20-I/IV (4)
